EMBL GEMs Methyloprofundus sedimenti WF1: Glycerophospholipid metabolism
Organism: Methyloprofundus sedimenti WF1
141 reactions and 18 genes.
The model file names no subsystems; reactions are grouped by the subsystem or pathway that their identifiers have in BiGG, VMH, KEGG or MetaCyc, so a group may be only a fragment of its pathway.

reaction | equation | compartment | EC | gene rule | PMID
Acyl-(acyl carrier protein):phosphate acyltransferase (C12:0) | Dodecanoyl-ACP (n-C12:0ACP) + H+ + Phosphate → Acyl carrier protein + Dodecanoly-phosphate (n-C12:0) | cytosol | - | WP_080523927.1 and WP_080523931.1 | -
Acyl-phosphate:glycerol-3-phosphate acyltransferase (C12:0) | Dodecanoly-phosphate (n-C12:0) + Glycerol 3-phosphate → 1-dodecanoyl-sn-glycerol 3-phosphate + H+ + Phosphate | cytosol | - | WP_080521478.1 | -
1-tetradecanoyl-sn-glycerol 3-phosphate O-acyltransferase (n-C12:0) | 1-dodecanoyl-sn-glycerol 3-phosphate + Dodecanoyl-ACP (n-C12:0ACP) → Acyl carrier protein + 1,2-didodecanoyl-sn-glycerol 3-phosphate | cytosol | 2.3.1.51 | WP_080524395.1 | -
CDP-diacylglycerol synthetase (n-C12:0) | CTP + H+ + 1,2-didodecanoyl-sn-glycerol 3-phosphate → CDP-1,2-didodecanoylglycerol + Diphosphate | cytosol | 2.7.7.41 | WP_080523270.1 | -
Phosphatidylglycerol synthase (n-C12:0) | CDP-1,2-didodecanoylglycerol + Glycerol 3-phosphate → CMP + H+ + Phosphatidylglycerophosphate (didodecanoyl, n-C12:0) | cytosol | 2.7.8.5 | WP_080523093.1 | -
Phosphatidylglycerol phosphate phosphatase (n-C14:0) | H2O + Phosphatidylglycerophosphate (didodecanoyl, n-C12:0) → Phosphatidylglycerol (didodecanoyl, n-C12:0) + Phosphate | cytosol | 3.1.3.27 | WP_080522824.1 | -
Phosphatidylserine syntase (n-C12:0) | CDP-1,2-didodecanoylglycerol + L-Serine → CMP + H+ + Phosphatidylserine (didodecanoyl, n-C12:0) | cytosol | 2.7.8.8 | WP_080524527.1 | -
Phosphatidylserine decarboxylase (n-C12:0) | H+ + Phosphatidylserine (didodecanoyl, n-C12:0) → CO2 + Phosphatidylethanolamine (didodecanoyl, n-C12:0) | cytosol | 4.1.1.65 | WP_080522918.1 or WP_080523297.1 | -
Phosphatidate phosphatase (n-C12:0) | H2O + 1,2-didodecanoyl-sn-glycerol 3-phosphate → 1,2-Diacyl-sn-glycerol (didodecanoyl, n-C12:0) + Phosphate | cytosol | - | - | -
Diacylglycerol kinase (n-C12:0) | 1,2-Diacyl-sn-glycerol (didodecanoyl, n-C12:0) + ATP → ADP + H+ + 1,2-didodecanoyl-sn-glycerol 3-phosphate | cytosol | - | WP_080522741.1 | -
Acylphosphatase (C12:0) | Dodecanoly-phosphate (n-C12:0) + H2O → Dodecanoate (n-C12:0) + 2 H+ + Phosphate | cytosol | - | WP_080522332.1 | -
2-acyl-glycerophospho-ethanolamine acyltransferase (n-C12:0) | 2-Acyl-sn-glycero-3-phosphoethanolamine (n-C12:0) + ATP + Dodecanoate (n-C12:0) → AMP + Phosphatidylethanolamine (didodecanoyl, n-C12:0) + Diphosphate | cytosol | - | WP_080522787.1 or WP_080522796.1 | -
2-acyl-glycerophospho-glycerol acyltransferase (n-C12:0) | 2-Acyl-sn-glycero-3-phosphoglycerol (n-C12:0) + ATP + Dodecanoate (n-C12:0) → AMP + Phosphatidylglycerol (didodecanoyl, n-C12:0) + Diphosphate | cytosol | - | WP_080522787.1 or WP_080522796.1 | -
Acyl-(acyl carrier protein):phosphate acyltransferase (C14:0) | H+ + Myristoyl-ACP (n-C14:0ACP) + Phosphate → Acyl carrier protein + Tetradecanoyl-phosphate (n-C14:0) | cytosol | - | WP_080523927.1 and WP_080523931.1 | -
Acyl-phosphate:glycerol-3-phosphate acyltransferase (C14:0) | Glycerol 3-phosphate + Tetradecanoyl-phosphate (n-C14:0) → 1-tetradecanoyl-sn-glycerol 3-phosphate + H+ + Phosphate | cytosol | - | WP_080521478.1 | -
1-tetradecanoyl-sn-glycerol 3-phosphate O-acyltransferase (n-C14:0) | 1-tetradecanoyl-sn-glycerol 3-phosphate + Myristoyl-ACP (n-C14:0ACP) → Acyl carrier protein + 1,2-ditetradecanoyl-sn-glycerol 3-phosphate | cytosol | 2.3.1.51 | WP_080524395.1 | -
CDP-diacylglycerol synthetase (n-C14:0) | CTP + H+ + 1,2-ditetradecanoyl-sn-glycerol 3-phosphate → CDP-1,2-ditetradecanoylglycerol + Diphosphate | cytosol | 2.7.7.41 | - | -
Phosphatidylglycerol synthase (n-C14:0) | CDP-1,2-ditetradecanoylglycerol + Glycerol 3-phosphate → CMP + H+ + Phosphatidylglycerophosphate (ditetradecanoyl, n-C14:0) | cytosol | - | WP_080523093.1 | -
Phosphatidate phosphatase (n-C14:0) | H2O + 1,2-ditetradecanoyl-sn-glycerol 3-phosphate → 1,2-Diacyl-sn-glycerol (ditetradecanoyl, n-C14:0) + Phosphate | cytosol | - | - | -
Diacylglycerol kinase (n-C14:0) | 1,2-Diacyl-sn-glycerol (ditetradecanoyl, n-C14:0) + ATP → ADP + H+ + 1,2-ditetradecanoyl-sn-glycerol 3-phosphate | cytosol | - | WP_080522741.1 | -
Acylphosphatase (C14:0) | H2O + Tetradecanoyl-phosphate (n-C14:0) → 2 H+ + Phosphate + Tetradecanoate (n-C14:0) | cytosol | - | WP_080522332.1 | -
2-acyl-glycerophospho-ethanolamine acyltransferase (n-C14:0) | 2-Acyl-sn-glycero-3-phosphoethanolamine (n-C14:0) + ATP + Tetradecanoate (n-C14:0) → AMP + Phosphatidylethanolamine (ditetradecanoyl, n-C14:0) + Diphosphate | cytosol | - | WP_080522787.1 or WP_080522796.1 | -
2-acyl-glycerophospho-glycerol acyltransferase (n-C14:0) | 2-Acyl-sn-glycero-3-phosphoglycerol (n-C14:0) + ATP + Tetradecanoate (n-C14:0) → AMP + Phosphatidylglycerol (ditetradecanoyl, n-C14:0) + Diphosphate | cytosol | - | WP_080522787.1 or WP_080522796.1 | -
Acyl-(acyl carrier protein):phosphate acyltransferase (C14:1) | H+ + Phosphate + Cis-tetradec-7-enoyl-[acyl-carrier protein] (n-C14:1) → Acyl carrier protein + Tetradecanoyl-phosphate (n-C14:1) | cytosol | - | WP_080523927.1 and WP_080523931.1 | -
Acyl-phosphate:glycerol-3-phosphate acyltransferase (C14:1) | Glycerol 3-phosphate + Tetradecanoyl-phosphate (n-C14:1) → 1-tetradec-7-enoyl-sn-glycerol 3-phosphate + H+ + Phosphate | cytosol | - | WP_080521478.1 | -
1-tetradec-7-enoyl-sn-glycerol 3-phosphate O-acyltransferase (n-C14:1) | 1-tetradec-7-enoyl-sn-glycerol 3-phosphate + Cis-tetradec-7-enoyl-[acyl-carrier protein] (n-C14:1) → Acyl carrier protein + 1,2-ditetradec-7-enoyl-sn-glycerol 3-phosphate | cytosol | 2.3.1.51 | WP_080524395.1 | -
CDP-diacylglycerol synthetase (n-C14:1) | CTP + H+ + 1,2-ditetradec-7-enoyl-sn-glycerol 3-phosphate → CDP-1,2-ditetradec-7-enoylglycerol + Diphosphate | cytosol | 2.7.7.41 | - | -
Phosphatidylglycerol synthase (n-C14:1) | CDP-1,2-ditetradec-7-enoylglycerol + Glycerol 3-phosphate → CMP + H+ + Phosphatidylglycerophosphate (ditetradec-7-enoyl, n-C14:1) | cytosol | - | WP_080523093.1 | -
Phosphatidylglycerol phosphate phosphatase (n-C14:1) | H2O + Phosphatidylglycerophosphate (ditetradec-7-enoyl, n-C14:1) → Phosphatidylglycerol (ditetradec-7-enoyl, n-C14:1) + Phosphate | cytosol | - | WP_080522824.1 | -
Phosphatidate phosphatase (n-C14:1) | H2O + 1,2-ditetradec-7-enoyl-sn-glycerol 3-phosphate → 1,2-Diacyl-sn-glycerol (ditetradec-7-enoyl, n-C14:1) + Phosphate | cytosol | - | - | -
Diacylglycerol kinase (n-C14:1) | 1,2-Diacyl-sn-glycerol (ditetradec-7-enoyl, n-C14:1) + ATP → ADP + H+ + 1,2-ditetradec-7-enoyl-sn-glycerol 3-phosphate | cytosol | - | WP_080522741.1 | -
Acylphosphatase (C14:1) | H2O + Tetradecanoyl-phosphate (n-C14:1) → 2 H+ + Phosphate + Tetradecenoate (n-C14:1) | cytosol | - | WP_080522332.1 | -
2-acyl-glycerophospho-ethanolamine acyltransferase (n-C14:1) | 2-Acyl-sn-glycero-3-phosphoethanolamine (n-C14:1) + ATP + Tetradecenoate (n-C14:1) → AMP + Phosphatidylethanolamine (ditetradec-7-enoyl, n-C14:1) + Diphosphate | cytosol | - | WP_080522787.1 or WP_080522796.1 | -
2-acyl-glycerophospho-glycerol acyltransferase (n-C14:1) | 2-Acyl-sn-glycero-3-phosphoglycerol (n-C14:1) + ATP + Tetradecenoate (n-C14:1) → AMP + Phosphatidylglycerol (ditetradec-7-enoyl, n-C14:1) + Diphosphate | cytosol | - | WP_080522787.1 or WP_080522796.1 | -
Acyl-(acyl carrier protein):phosphate acyltransferase (C16:0) | H+ + Palmitoyl-ACP (n-C16:0ACP) + Phosphate → Acyl carrier protein + Hexadecanoyl-phosphate (n-C16:0) | cytosol | - | WP_080523927.1 and WP_080523931.1 | -
Acyl-phosphate:glycerol-3-phosphate acyltransferase (C16:0) | Glycerol 3-phosphate + Hexadecanoyl-phosphate (n-C16:0) → 1-hexadecanoyl-sn-glycerol 3-phosphate + H+ + Phosphate | cytosol | - | WP_080521478.1 | -
1-hexadecanoyl-sn-glycerol 3-phosphate O-acyltransferase (n-C16:0) | 1-hexadecanoyl-sn-glycerol 3-phosphate + Palmitoyl-ACP (n-C16:0ACP) → Acyl carrier protein + 1,2-dihexadecanoyl-sn-glycerol 3-phosphate | cytosol | 2.3.1.51 | WP_080524395.1 | -
CDP-diacylglycerol synthetase (n-C16:0) | CTP + H+ + 1,2-dihexadecanoyl-sn-glycerol 3-phosphate → CDP-1,2-dihexadecanoylglycerol + Diphosphate | cytosol | 2.7.7.41 | WP_080523270.1 | -
Phosphatidylglycerol synthase (n-C16:0) | CDP-1,2-dihexadecanoylglycerol + Glycerol 3-phosphate → CMP + H+ + Phosphatidylglycerophosphate (dihexadecanoyl, n-C16:0) | cytosol | 2.7.8.5 | WP_080523093.1 | -
Phosphatidylserine syntase (n-C16:0) | CDP-1,2-dihexadecanoylglycerol + L-Serine → CMP + H+ + Phosphatidylserine (dihexadecanoyl, n-C16:0) | cytosol | 2.7.8.8 | WP_080524527.1 | -
Phosphatidylserine decarboxylase (n-C16:0) | H+ + Phosphatidylserine (dihexadecanoyl, n-C16:0) → CO2 + Phosphatidylethanolamine (dihexadecanoyl, n-C16:0) | cytosol | 4.1.1.65 | WP_080522918.1 or WP_080523297.1 | -
Phosphatidate phosphatase (n-C16:0) | H2O + 1,2-dihexadecanoyl-sn-glycerol 3-phosphate → 1,2-Diacyl-sn-glycerol (dihexadecanoyl, n-C16:0) + Phosphate | cytosol | 3.1.3.4 | - | -
Diacylglycerol kinase (n-C16:0) | 1,2-Diacyl-sn-glycerol (dihexadecanoyl, n-C16:0) + ATP → ADP + H+ + 1,2-dihexadecanoyl-sn-glycerol 3-phosphate | cytosol | 2.7.1.107 | WP_080522741.1 | -
Acylphosphatase (C16:0) | H2O + Hexadecanoyl-phosphate (n-C16:0) → 2 H+ + Hexadecanoate (n-C16:0) + Phosphate | cytosol | - | WP_080522332.1 | -
2-acyl-glycerophospho-ethanolamine acyltransferase (n-C16:0) | 2-Acyl-sn-glycero-3-phosphoethanolamine (n-C16:0) + ATP + Hexadecanoate (n-C16:0) → AMP + Phosphatidylethanolamine (dihexadecanoyl, n-C16:0) + Diphosphate | cytosol | 2.3.1.40 | WP_080522787.1 or WP_080522796.1 | -
2-acyl-glycerophospho-glycerol acyltransferase (n-C16:0) | 2-Acyl-sn-glycero-3-phosphoglycerol (n-C16:0) + ATP + Hexadecanoate (n-C16:0) → AMP + Phosphatidylglycerol (dihexadecanoyl, n-C16:0) + Diphosphate | cytosol | - | WP_080522787.1 or WP_080522796.1 | -
Acyl-(acyl carrier protein):phosphate acyltransferase (C16:1) | H+ + Cis-hexadec-9-enoyl-[acyl-carrier protein] (n-C16:1) + Phosphate → Acyl carrier protein + Hexadecanoyl-phosphate (n-C16:1) | cytosol | - | WP_080523927.1 and WP_080523931.1 | -
Acyl-phosphate:glycerol-3-phosphate acyltransferase (C16:1) | Glycerol 3-phosphate + Hexadecanoyl-phosphate (n-C16:1) → 1-hexadec-9-enoyl-sn-glycerol 3-phosphate + H+ + Phosphate | cytosol | - | WP_080521478.1 | -
1-hexadec-7-enoyl-sn-glycerol 3-phosphate O-acyltransferase (n-C16:1) | 1-hexadec-9-enoyl-sn-glycerol 3-phosphate + Cis-hexadec-9-enoyl-[acyl-carrier protein] (n-C16:1) → Acyl carrier protein + 1,2-dihexadec-9-enoyl-sn-glycerol 3-phosphate | cytosol | 2.3.1.51 | WP_080524395.1 | -
CDP-diacylglycerol synthetase (n-C16:1) | CTP + H+ + 1,2-dihexadec-9-enoyl-sn-glycerol 3-phosphate → CDP-1,2-dihexadec-9-enoylglycerol + Diphosphate | cytosol | 2.7.7.41 | WP_080523270.1 | -
Phosphatidylglycerol synthase (n-C16:1) | CDP-1,2-dihexadec-9-enoylglycerol + Glycerol 3-phosphate → CMP + H+ + Phosphatidylglycerophosphate (dihexadec-9-enoyl, n-C16:1) | cytosol | 2.7.8.5 | WP_080523093.1 | -
Phosphatidylserine syntase (n-C16:1) | CDP-1,2-dihexadec-9-enoylglycerol + L-Serine → CMP + H+ + Phosphatidylserine (dihexadec-9-enoyl, n-C16:1) | cytosol | 2.7.8.8 | WP_080524527.1 | -
Phosphatidylserine decarboxylase (n-C16:1) | H+ + Phosphatidylserine (dihexadec-9-enoyl, n-C16:1) → CO2 + Phosphatidylethanolamine (dihexadec-9enoyl, n-C16:1) | cytosol | 4.1.1.65 | WP_080522918.1 or WP_080523297.1 | -
Acylphosphatase (C16:1) | H2O + Hexadecanoyl-phosphate (n-C16:1) → 2 H+ + Hexadecenoate (n-C16:1) + Phosphate | cytosol | - | WP_080522332.1 | -
2-acyl-glycerophospho-ethanolamine acyltransferase (n-C16:1) | 2-Acyl-sn-glycero-3-phosphoethanolamine (n-C16:1) + ATP + Hexadecenoate (n-C16:1) → AMP + Phosphatidylethanolamine (dihexadec-9enoyl, n-C16:1) + Diphosphate | cytosol | - | WP_080522787.1 or WP_080522796.1 | -
2-acyl-glycerophospho-glycerol acyltransferase (n-C16:1) | 2-Acyl-sn-glycero-3-phosphoglycerol (n-C16:1) + ATP + Hexadecenoate (n-C16:1) → AMP + Phosphatidylglycerol (dihexadec-9-enoyl, n-C16:1) + Diphosphate | cytosol | - | WP_080522787.1 or WP_080522796.1 | -
Acyl-(acyl carrier protein):phosphate acyltransferase (C18:0) | H+ + Octadecanoyl-ACP (n-C18:0ACP) + Phosphate → Acyl carrier protein + Octadecanoyl-phosphate (n-C18:0) | cytosol | - | WP_080523927.1 and WP_080523931.1 | -
Acyl-phosphate:glycerol-3-phosphate acyltransferase (C18:0) | Glycerol 3-phosphate + Octadecanoyl-phosphate (n-C18:0) → 1-octadecanoyl-sn-glycerol 3-phosphate + H+ + Phosphate | cytosol | - | WP_080521478.1 | -
1-octadecanoyl-sn-glycerol 3-phosphate O-acyltransferase (n-C18:0) | 1-octadecanoyl-sn-glycerol 3-phosphate + Octadecanoyl-ACP (n-C18:0ACP) → Acyl carrier protein + 1,2-dioctadecanoyl-sn-glycerol 3-phosphate | cytosol | 2.3.1.51 | WP_080524395.1 | -
CDP-diacylglycerol synthetase (n-C18:0) | CTP + H+ + 1,2-dioctadecanoyl-sn-glycerol 3-phosphate → CDP-1,2-dioctadecanoylglycerol + Diphosphate | cytosol | 2.7.7.41 | WP_080523270.1 | -
Phosphatidylglycerol synthase (n-C18:0) | CDP-1,2-dioctadecanoylglycerol + Glycerol 3-phosphate → CMP + H+ + Phosphatidylglycerophosphate (dioctadecanoyl, n-C18:0) | cytosol | 2.7.8.5 | WP_080523093.1 | -
Phosphatidylglycerol phosphate phosphatase (n-C18:0) | H2O + Phosphatidylglycerophosphate (dioctadecanoyl, n-C18:0) → Phosphatidylglycerol (dioctadecanoyl, n-C18:0) + Phosphate | cytosol | 3.1.3.27 | WP_080522824.1 | -
Phosphatidylserine syntase (n-C18:0) | CDP-1,2-dioctadecanoylglycerol + L-Serine → CMP + H+ + Phosphatidylserine (dioctadecanoyl, n-C18:0) | cytosol | 2.7.8.8 | WP_080524527.1 | -
Phosphatidylserine decarboxylase (n-C18:0) | H+ + Phosphatidylserine (dioctadecanoyl, n-C18:0) → CO2 + Phosphatidylethanolamine (dioctadecanoyl, n-C18:0) | cytosol | 4.1.1.65 | WP_080522918.1 or WP_080523297.1 | -
Phosphatidate phosphatase (n-C18:0) | H2O + 1,2-dioctadecanoyl-sn-glycerol 3-phosphate → 1,2-Diacyl-sn-glycerol (dioctadecanoyl, n-C18:0) + Phosphate | cytosol | - | - | -
Diacylglycerol kinase (n-C18:0) | 1,2-Diacyl-sn-glycerol (dioctadecanoyl, n-C18:0) + ATP → ADP + H+ + 1,2-dioctadecanoyl-sn-glycerol 3-phosphate | cytosol | - | WP_080522741.1 | -
Acylphosphatase (C18:0) | H2O + Octadecanoyl-phosphate (n-C18:0) → 2 H+ + Octadecanoate (n-C18:0) + Phosphate | cytosol | - | WP_080522332.1 | -
2-acyl-glycerophospho-ethanolamine acyltransferase (n-C18:0) | 2-Acyl-sn-glycero-3-phosphoethanolamine (n-C18:0) + ATP + Octadecanoate (n-C18:0) → AMP + Phosphatidylethanolamine (dioctadecanoyl, n-C18:0) + Diphosphate | cytosol | 2.3.1.40 | WP_080522787.1 or WP_080522796.1 | -
2-acyl-glycerophospho-glycerol acyltransferase (n-C18:0) | 2-Acyl-sn-glycero-3-phosphoglycerol (n-C18:0) + ATP + Octadecanoate (n-C18:0) → AMP + Phosphatidylglycerol (dioctadecanoyl, n-C18:0) + Diphosphate | cytosol | - | WP_080522787.1 or WP_080522796.1 | -
Acyl-(acyl carrier protein):phosphate acyltransferase (C18:1) | H+ + Cis-octadec-11-enoyl-[acyl-carrier protein] (n-C18:1) + Phosphate → Acyl carrier protein + Octadecanoyl-phosphate (n-C18:1) | cytosol | - | WP_080523927.1 and WP_080523931.1 | -
Acyl-phosphate:glycerol-3-phosphate acyltransferase (C18:1) | Glycerol 3-phosphate + Octadecanoyl-phosphate (n-C18:1) → 1-octadec-11-enoyl-sn-glycerol 3-phosphate + H+ + Phosphate | cytosol | - | WP_080521478.1 | -
1-octadec-7-enoyl-sn-glycerol 3-phosphate O-acyltransferase (n-C18:1) | 1-octadec-11-enoyl-sn-glycerol 3-phosphate + Cis-octadec-11-enoyl-[acyl-carrier protein] (n-C18:1) → Acyl carrier protein + 1,2-dioctadec-11-enoyl-sn-glycerol 3-phosphate | cytosol | 2.3.1.51 | WP_080524395.1 | -
CDP-diacylglycerol synthetase (n-C18:1) | CTP + H+ + 1,2-dioctadec-11-enoyl-sn-glycerol 3-phosphate → CDP-1,2-dioctadec-11-enoylglycerol + Diphosphate | cytosol | 2.7.7.41 | WP_080523270.1 | -
Phosphatidylglycerol synthase (n-C18:1) | CDP-1,2-dioctadec-11-enoylglycerol + Glycerol 3-phosphate → CMP + H+ + Phosphatidylglycerophosphate (dioctadec-11-enoyl, n-C18:1) | cytosol | 2.7.8.5 | WP_080523093.1 | -
Phosphatidylglycerol phosphate phosphatase (n-C18:1) | H2O + Phosphatidylglycerophosphate (dioctadec-11-enoyl, n-C18:1) → Phosphatidylglycerol (dioctadec-11-enoyl, n-C18:1) + Phosphate | cytosol | 3.1.3.27 | WP_080522824.1 | -
Phosphatidylserine syntase (n-C18:1) | CDP-1,2-dioctadec-11-enoylglycerol + L-Serine → CMP + H+ + Phosphatidylserine (dioctadec-11-enoyl, n-C18:1) | cytosol | 2.7.8.8 | WP_080524527.1 | -
Phosphatidylserine decarboxylase (n-C18:1) | H+ + Phosphatidylserine (dioctadec-11-enoyl, n-C18:1) → CO2 + Phosphatidylethanolamine (dioctadec-11-enoyl, n-C18:1) | cytosol | 4.1.1.65 | WP_080522918.1 or WP_080523297.1 | -
Phosphatidate phosphatase (n-C18:1) | H2O + 1,2-dioctadec-11-enoyl-sn-glycerol 3-phosphate → 1,2-Diacyl-sn-glycerol (dioctadec-11-enoyl, n-C18:1) + Phosphate | cytosol | - | - | -
Diacylglycerol kinase (n-C18:1) | 1,2-Diacyl-sn-glycerol (dioctadec-11-enoyl, n-C18:1) + ATP → ADP + H+ + 1,2-dioctadec-11-enoyl-sn-glycerol 3-phosphate | cytosol | - | WP_080522741.1 | -
Acylphosphatase (C18:1) | H2O + Octadecanoyl-phosphate (n-C18:1) → 2 H+ + Octadecenoate (n-C18:1) + Phosphate | cytosol | - | WP_080522332.1 | -
2-acyl-glycerophospho-ethanolamine acyltransferase (n-C18:1) | 2-Acyl-sn-glycero-3-phosphoethanolamine (n-C18:1) + ATP + Octadecenoate (n-C18:1) → AMP + Phosphatidylethanolamine (dioctadec-11-enoyl, n-C18:1) + Diphosphate | cytosol | - | WP_080522787.1 or WP_080522796.1 | -
2-acyl-glycerophospho-glycerol acyltransferase (n-C18:1) | 2-Acyl-sn-glycero-3-phosphoglycerol (n-C18:1) + ATP + Octadecenoate (n-C18:1) → AMP + Phosphatidylglycerol (dioctadec-11-enoyl, n-C18:1) + Diphosphate | cytosol | - | WP_080522787.1 or WP_080522796.1 | -
Glycerophosphodiester phosphodiesterase (Glycerophosphoglycerol) | Glycerophosphoglycerol + H2O → Glycerol + Glycerol 3-phosphate + H+ | cytosol | 3.1.4.46 | WP_080523548.1 | -
Glycerol-3-phosphate dehydrogenase (NAD) | Glycerol 3-phosphate + Nicotinamide adenine dinucleotide ⇌ Dihydroxyacetone phosphate + H+ + Nicotinamide adenine dinucleotide - reduced | cytosol | 1.1.1.94 | WP_080523547.1 | -
Glycerol-3-phosphate dehydrogenase (NADP) | Dihydroxyacetone phosphate + H+ + Nicotinamide adenine dinucleotide phosphate - reduced → Glycerol 3-phosphate + Nicotinamide adenine dinucleotide phosphate | cytosol | 1.1.1.94 | WP_080524346.1 | -
Glycerol 3 phosphate dehydrogenase  menaquinone 7 | Glycerol 3-phosphate + Menaquinone 7 → Dihydroxyacetone phosphate + Menaquinol 7 | cytosol | - | WP_080523547.1 | -
Lysophospholipase L2 (2-acylglycerophosphoethanolamine, n-C12:0) | 2-Acyl-sn-glycero-3-phosphoethanolamine (n-C12:0) + H2O → Dodecanoate (n-C12:0) + Sn-Glycero-3-phosphoethanolamine + H+ | cytosol | - | - | -
Glycerophosphodiester phosphodiesterase (Glycerophosphoethanolamine) | Sn-Glycero-3-phosphoethanolamine + H2O → Ethanolamine + Glycerol 3-phosphate + H+ | cytosol | 3.1.4.46 | WP_080523548.1 | -
Lysophospholipase L2 (2-acylglycerophosphoethanolamine, n-C16:1) | 2-Acyl-sn-glycero-3-phosphoethanolamine (n-C16:1) + H2O → Sn-Glycero-3-phosphoethanolamine + H+ + Hexadecenoate (n-C16:1) | cytosol | - | - | -
Lysophospholipase L2 (2-acylglycerophosphoethanolamine, n-C18:1) | 2-Acyl-sn-glycero-3-phosphoethanolamine (n-C18:1) + H2O → Sn-Glycero-3-phosphoethanolamine + H+ + Octadecenoate (n-C18:1) | cytosol | - | - | -
Phosphatidylglycerol phosphate phosphatase (periplasm, n-C14:0) | H2O + Phosphatidylglycerophosphate (didodecanoyl, n-C12:0) → Phosphatidylglycerol (didodecanoyl, n-C12:0) + Phosphate | periplasm | 3.1.3.27 | WP_080522824.1 | -
Phospholipase A1 (phosphatidylglycerol, n-C12:0) (periplasm) | H2O + Phosphatidylglycerol (didodecanoyl, n-C12:0) → 2-Acyl-sn-glycero-3-phosphoglycerol (n-C12:0) + Dodecanoate (n-C12:0) + H+ | periplasm | - | - | -
Phospholipase A2 (phosphatidylglycerol, n-C12:0) (periplasm) | H2O + Phosphatidylglycerol (didodecanoyl, n-C12:0) → 1-Acyl-sn-glycero-3-phosphoglycerol (n-C12:0) + Dodecanoate (n-C12:0) + H+ | periplasm | - | - | -
Lysophospholipase L1 (2-acylglycerophosphoglycerol, n-C12:0) (periplasm) | 1-Acyl-sn-glycero-3-phosphoglycerol (n-C12:0) + H2O → Dodecanoate (n-C12:0) + Glycerophosphoglycerol + H+ | periplasm | - | WP_080521121.1 | -
Phosphatidylglycerol phosphate phosphatase (periplasm, n-C14:0) | H2O + Phosphatidylglycerophosphate (ditetradecanoyl, n-C14:0) → Phosphatidylglycerol (ditetradecanoyl, n-C14:0) + Phosphate | periplasm | - | WP_080522824.1 | -
Cardiolipin synthase (periplasmic, n-C14:0) | 2 Phosphatidylglycerol (ditetradecanoyl, n-C14:0) ⇌ Cardiolipin (tetratetradecanoyl, n-C14:0) + Glycerol | periplasm | - | - | -
Cardiolipin hydrolase (periplasm, n-C14:0) | Cardiolipin (tetratetradecanoyl, n-C14:0) + H2O → H+ + 1,2-ditetradecanoyl-sn-glycerol 3-phosphate + Phosphatidylglycerol (ditetradecanoyl, n-C14:0) | periplasm | - | - | -
Phospholipase A2 (phosphatidate, n-C14:0) (periplasm) | H2O + 1,2-ditetradecanoyl-sn-glycerol 3-phosphate → 1-tetradecanoyl-sn-glycerol 3-phosphate + H+ + Tetradecanoate (n-C14:0) | periplasm | 3.1.1.4 | - | -
Lysophospholipase L1 (2-acylglycerophosphotidate, n-C14:0) (periplasm) | 1-tetradecanoyl-sn-glycerol 3-phosphate + H2O → Glycerol 3-phosphate + H+ + Tetradecanoate (n-C14:0) | periplasm | 3.1.1.5 | WP_080521121.1 | -
Phospholipase A1 (phosphatidylglycerol, n-C14:0) (periplasm) | H2O + Phosphatidylglycerol (ditetradecanoyl, n-C14:0) → 2-Acyl-sn-glycero-3-phosphoglycerol (n-C14:0) + H+ + Tetradecanoate (n-C14:0) | periplasm | - | - | -
Cardiolipin synthase (periplasmic, n-C16:1) | 2 Phosphatidylglycerol (dihexadec-9-enoyl, n-C16:1) ⇌ Cardiolipin (tetrahexadec-9-enoyl, n-C16:1) + Glycerol | periplasm | - | - | -
Cardiolipin hydrolase (periplasm, n-C16:1) | Cardiolipin (tetrahexadec-9-enoyl, n-C16:1) + H2O → H+ + 1,2-dihexadec-9-enoyl-sn-glycerol 3-phosphate + Phosphatidylglycerol (dihexadec-9-enoyl, n-C16:1) | periplasm | - | - | -
Phospholipase A2 (phosphatidate, n-C16:1) (periplasm) | H2O + 1,2-dihexadec-9-enoyl-sn-glycerol 3-phosphate → 1-hexadec-9-enoyl-sn-glycerol 3-phosphate + H+ + Hexadecenoate (n-C16:1) | periplasm | - | - | -
Lysophospholipase L1 (2-acylglycerophosphotidate, n-C16:1) (periplasm) | 1-hexadec-9-enoyl-sn-glycerol 3-phosphate + H2O → Glycerol 3-phosphate + H+ + Hexadecenoate (n-C16:1) | periplasm | - | WP_080521121.1 | -
Phospholipase A1 (phosphatidylglycerol, n-C16:1) (periplasm) | H2O + Phosphatidylglycerol (dihexadec-9-enoyl, n-C16:1) → 2-Acyl-sn-glycero-3-phosphoglycerol (n-C16:1) + H+ + Hexadecenoate (n-C16:1) | periplasm | - | - | -
Phosphatidylglycerol phosphate phosphatase (periplasm, n-C14:1) | H2O + Phosphatidylglycerophosphate (ditetradec-7-enoyl, n-C14:1) → Phosphatidylglycerol (ditetradec-7-enoyl, n-C14:1) + Phosphate | periplasm | - | WP_080522824.1 | -
Phospholipase A1 (phosphatidylglycerol, n-C14:1) (periplasm) | H2O + Phosphatidylglycerol (ditetradec-7-enoyl, n-C14:1) → 2-Acyl-sn-glycero-3-phosphoglycerol (n-C14:1) + H+ + Tetradecenoate (n-C14:1) | periplasm | - | - | -
Phospholipase A2 (phosphatidylglycerol, n-C14:1) (periplasm) | H2O + Phosphatidylglycerol (ditetradec-7-enoyl, n-C14:1) → 1-Acyl-sn-glycero-3-phosphoglycerol (n-C14:1) + H+ + Tetradecenoate (n-C14:1) | periplasm | - | - | -
Lysophospholipase L1 (2-acylglycerophosphoglycerol, n-C14:1) (periplasm) | 1-Acyl-sn-glycero-3-phosphoglycerol (n-C14:1) + H2O → Glycerophosphoglycerol + H+ + Tetradecenoate (n-C14:1) | periplasm | - | WP_080521121.1 | -
Phosphatidylglycerol phosphate phosphatase (periplasm, n-C16:0) | H2O + Phosphatidylglycerophosphate (dihexadecanoyl, n-C16:0) → Phosphatidylglycerol (dihexadecanoyl, n-C16:0) + Phosphate | periplasm | 3.1.3.27 | WP_080522824.1 | -
Phospholipase A1 (phosphatidylglycerol, n-C16:0) (periplasm) | H2O + Phosphatidylglycerol (dihexadecanoyl, n-C16:0) → 2-Acyl-sn-glycero-3-phosphoglycerol (n-C16:0) + H+ + Hexadecanoate (n-C16:0) | periplasm | - | - | -
Phospholipase A2 (phosphatidylglycerol, n-C16:0) (periplasm) | H2O + Phosphatidylglycerol (dihexadecanoyl, n-C16:0) → 1-Acyl-sn-glycero-3-phosphoglycerol (n-C16:0) + H+ + Hexadecanoate (n-C16:0) | periplasm | - | - | -
Lysophospholipase L1 (2-acylglycerophosphoglycerol, n-C16:0) (periplasm) | 1-Acyl-sn-glycero-3-phosphoglycerol (n-C16:0) + H2O → Glycerophosphoglycerol + H+ + Hexadecanoate (n-C16:0) | periplasm | - | WP_080521121.1 | -
Phosphatidylglycerol phosphate phosphatase (periplasm, n-C16:1) | H2O + Phosphatidylglycerophosphate (dihexadec-9-enoyl, n-C16:1) → Phosphatidylglycerol (dihexadec-9-enoyl, n-C16:1) + Phosphate | periplasm | 3.1.3.27 | WP_080522824.1 | -
Phosphatidylglycerol phosphate phosphatase (periplasm, n-C18:0) | H2O + Phosphatidylglycerophosphate (dioctadecanoyl, n-C18:0) → Phosphatidylglycerol (dioctadecanoyl, n-C18:0) + Phosphate | periplasm | 3.1.3.27 | WP_080522824.1 | -
Phospholipase A1 (phosphatidylglycerol, n-C18:0) (periplasm) | H2O + Phosphatidylglycerol (dioctadecanoyl, n-C18:0) → 2-Acyl-sn-glycero-3-phosphoglycerol (n-C18:0) + H+ + Octadecanoate (n-C18:0) | periplasm | - | - | -
Phospholipase A2 (phosphatidylglycerol, n-C18:0) (periplasm) | H2O + Phosphatidylglycerol (dioctadecanoyl, n-C18:0) → 1-Acyl-sn-glycero-3-phosphoglycerol (n-C18:0) + H+ + Octadecanoate (n-C18:0) | periplasm | - | - | -
Lysophospholipase L1 (2-acylglycerophosphoglycerol, n-C18:0) (periplasm) | 1-Acyl-sn-glycero-3-phosphoglycerol (n-C18:0) + H2O → Glycerophosphoglycerol + H+ + Octadecanoate (n-C18:0) | periplasm | - | WP_080521121.1 | -
Phosphatidylglycerol phosphate phosphatase (periplasm, n-C18:1) | H2O + Phosphatidylglycerophosphate (dioctadec-11-enoyl, n-C18:1) → Phosphatidylglycerol (dioctadec-11-enoyl, n-C18:1) + Phosphate | periplasm | 3.1.3.27 | WP_080522824.1 | -
Phospholipase A1 (phosphatidylglycerol, n-C18:1) (periplasm) | H2O + Phosphatidylglycerol (dioctadec-11-enoyl, n-C18:1) → 2-Acyl-sn-glycero-3-phosphoglycerol (n-C18:1) + H+ + Octadecenoate (n-C18:1) | periplasm | - | - | -
Phospholipase A2 (phosphatidylglycerol, n-C18:1) (periplasm) | H2O + Phosphatidylglycerol (dioctadec-11-enoyl, n-C18:1) → 1-Acyl-sn-glycero-3-phosphoglycerol (n-C18:1) + H+ + Octadecenoate (n-C18:1) | periplasm | - | - | -
Lysophospholipase L1 (2-acylglycerophosphoglycerol, n-C18:1) (periplasm) | 1-Acyl-sn-glycero-3-phosphoglycerol (n-C18:1) + H2O → Glycerophosphoglycerol + H+ + Octadecenoate (n-C18:1) | periplasm | - | WP_080521121.1 | -
Phospholipase A1 (phosphatidylethanolamine, n-C12:0) (periplasm) | H2O + Phosphatidylethanolamine (didodecanoyl, n-C12:0) → 2-Acyl-sn-glycero-3-phosphoethanolamine (n-C12:0) + Dodecanoate (n-C12:0) + H+ | periplasm | - | - | -
Phospholipase A1 (phosphatidylethanolamine, n-C14:0) (periplasm) | H2O + Phosphatidylethanolamine (ditetradecanoyl, n-C14:0) → 2-Acyl-sn-glycero-3-phosphoethanolamine (n-C14:0) + H+ + Tetradecanoate (n-C14:0) | periplasm | - | - | -
Phospholipase A1 (phosphatidylethanolamine, n-C14:1) (periplasm) | H2O + Phosphatidylethanolamine (ditetradec-7-enoyl, n-C14:1) → 2-Acyl-sn-glycero-3-phosphoethanolamine (n-C14:1) + H+ + Tetradecenoate (n-C14:1) | periplasm | - | - | -
Phospholipase A1 (phosphatidylethanolamine, n-C16:1) (periplasm) | H2O + Phosphatidylethanolamine (dihexadec-9enoyl, n-C16:1) → 2-Acyl-sn-glycero-3-phosphoethanolamine (n-C16:1) + H+ + Hexadecenoate (n-C16:1) | periplasm | - | - | -
Phospholipase A1 (phosphatidylethanolamine, n-C18:1) (periplasm) | H2O + Phosphatidylethanolamine (dioctadec-11-enoyl, n-C18:1) → 2-Acyl-sn-glycero-3-phosphoethanolamine (n-C18:1) + H+ + Octadecenoate (n-C18:1) | periplasm | - | - | -
Phospholipase A2 (phosphatidate, n-C12:0) (periplasm) | H2O + 1,2-didodecanoyl-sn-glycerol 3-phosphate → 1-dodecanoyl-sn-glycerol 3-phosphate + Dodecanoate (n-C12:0) + H+ | periplasm | 3.1.1.4 | - | -
Lysophospholipase L1 (2-acylglycerophosphotidate, n-C12:0) (periplasm) | 1-dodecanoyl-sn-glycerol 3-phosphate + H2O → Dodecanoate (n-C12:0) + Glycerol 3-phosphate + H+ | periplasm | 3.1.1.5 | WP_080521121.1 | -
Phospholipase A2 (phosphatidate, n-C14:1) (periplasm) | H2O + 1,2-ditetradec-7-enoyl-sn-glycerol 3-phosphate → 1-tetradec-7-enoyl-sn-glycerol 3-phosphate + H+ + Tetradecenoate (n-C14:1) | periplasm | 3.1.1.4 | - | -
Lysophospholipase L1 (2-acylglycerophosphotidate, n-C14:1) (periplasm) | 1-tetradec-7-enoyl-sn-glycerol 3-phosphate + H2O → Glycerol 3-phosphate + H+ + Tetradecenoate (n-C14:1) | periplasm | 3.1.1.5 | WP_080521121.1 | -
Phospholipase A2 (phosphatidate, n-C16:0) (periplasm) | H2O + 1,2-dihexadecanoyl-sn-glycerol 3-phosphate → 1-hexadecanoyl-sn-glycerol 3-phosphate + H+ + Hexadecanoate (n-C16:0) | periplasm | 3.1.1.4 | - | -
Lysophospholipase L1 (2-acylglycerophosphotidate, n-C16:0) (periplasm) | 1-hexadecanoyl-sn-glycerol 3-phosphate + H2O → Glycerol 3-phosphate + H+ + Hexadecanoate (n-C16:0) | periplasm | 3.1.1.5 | WP_080521121.1 | -
Phospholipase A2 (phosphatidate, n-C18:0) (periplasm) | H2O + 1,2-dioctadecanoyl-sn-glycerol 3-phosphate → 1-octadecanoyl-sn-glycerol 3-phosphate + H+ + Octadecanoate (n-C18:0) | periplasm | 3.1.1.4 | - | -
Lysophospholipase L1 (2-acylglycerophosphotidate, n-C18:0) (periplasm) | 1-octadecanoyl-sn-glycerol 3-phosphate + H2O → Glycerol 3-phosphate + H+ + Octadecanoate (n-C18:0) | periplasm | 3.1.1.5 | WP_080521121.1 | -
Phospholipase A2 (phosphatidate, n-C18:1) (periplasm) | H2O + 1,2-dioctadec-11-enoyl-sn-glycerol 3-phosphate → 1-octadec-11-enoyl-sn-glycerol 3-phosphate + H+ + Octadecenoate (n-C18:1) | periplasm | - | - | -
Lysophospholipase L1 (2-acylglycerophosphotidate, n-C18:1) (periplasm) | 1-octadec-11-enoyl-sn-glycerol 3-phosphate + H2O → Glycerol 3-phosphate + H+ + Octadecenoate (n-C18:1) | periplasm | - | WP_080521121.1 | -
Phospholipase A2 (phosphatidylethanolamine, n-C16:0) (periplasm) | H2O + Phosphatidylethanolamine (dihexadecanoyl, n-C16:0) → 1-Acyl-sn-glycero-3-phosphoethanolamine (n-C16:0) + H+ + Hexadecanoate (n-C16:0) | periplasm | - | - | -
Lysophospholipase L1 (2-acylglycerophosphoethanolamine, n-C16:0) (periplasm) | 1-Acyl-sn-glycero-3-phosphoethanolamine (n-C16:0) + H2O → Sn-Glycero-3-phosphoethanolamine + H+ + Hexadecanoate (n-C16:0) | periplasm | - | WP_080521121.1 | -
Phospholipase A2 (phosphatidylethanolamine, n-C18:0) (periplasm) | H2O + Phosphatidylethanolamine (dioctadecanoyl, n-C18:0) → 1-Acyl-sn-glycero-3-phosphoethanolamine (n-C18:0) + H+ + Octadecanoate (n-C18:0) | periplasm | - | - | -
Lysophospholipase L1 (2-acylglycerophosphoethanolamine, n-C18:0) (periplasm) | 1-Acyl-sn-glycero-3-phosphoethanolamine (n-C18:0) + H2O → Sn-Glycero-3-phosphoethanolamine + H+ + Octadecanoate (n-C18:0) | periplasm | - | WP_080521121.1 | -

Genes: WP_080522787.1, WP_080522796.1, WP_080523927.1, WP_080523931.1, WP_080524395.1, WP_080521478.1, WP_080522332.1, WP_080522741.1, WP_080523270.1, WP_080523547.1, WP_080524346.1, WP_080523548.1, WP_080521121.1, WP_080522824.1, WP_080523093.1, WP_080522918.1, WP_080523297.1, WP_080524527.1